DNA replication in Donacobius atricapilla

Class: Genetic information processing. Proteins placed by automatic annotation (unreviewed entries).

Member: ribonucleoside-diphosphate reductase (EC 1.17.4.1). Genes: Rrm1_1 (DONATR_R05625, A0A851JF09)
  a 2'-deoxyribonucleoside 5'-diphosphate + [thioredoxin]-disulfide + H2O = a ribonucleoside 5'-diphosphate + [thioredoxin]-dithiol [RHEA:23252]
